Organism: Trochodendron aralioides
Source: MapMan bin assignment (PLAZA 5.0)

Genes assigned to this bin (1):
- TAR629G2846

MapMan bin: Vesicle trafficking > post-Golgi trafficking > vesicle tethering > TRAPP-II complex-specific components > component TRAPPC13
Identifier: 22.3.4.6.4
Parent bin: Vesicle trafficking > post-Golgi trafficking > vesicle tethering > TRAPP-II complex-specific components
